Organism: Absidia glauca. Proteins placed by automatic annotation (unreviewed entries).

Sub-pathway: dimethylallyl diphosphate from isopentenyl diphosphate
Step 1 of 1: isopentenyl-diphosphate Delta-isomerase (EC 5.3.3.2). Genes: ABSGL_13659.1 scaffold 14267 (A0A163MRU5), ABSGL_10906.1 scaffold 12033 (A0A168QLP7)
  isopentenyl diphosphate = dimethylallyl diphosphate [RHEA:23284]

Pathway: dimethylallyl diphosphate biosynthesis (isoprenoid biosynthesis) in Absidia glauca.
